Glyoxylate and dicarboxylate metabolism - Rossellomorea sp. y25
KEGG pathway ross00630
Organism: Rossellomorea sp. y25 (Prokaryotes > Bacteria > Bacilli > Rossellomorea)
Derived from the reference map by orthology, which does not show that the pathway is active here.
Class: Metabolism > Carbohydrate metabolism

[Glyoxylate cycle (module M00012, complete in this genome)]
Step 1: Acetyl-CoA + Oxaloacetate <=> Citrate. Citrate + CoA <=> Acetyl-CoA + H2O + Oxaloacetate (R00351, EC 2.3.3.1, 2.3.3.5). Catalysed by citrate synthase: V2W31_11400; 2-methylcitrate synthase: citZ (V2W31_16935).
Step 2: Citrate <=> cis-Aconitate. Citrate <=> cis-Aconitate + H2O (R01325, EC 4.2.1.3). Catalysed by aconitate hydratase A / 2-methylisocitrate dehydratase: acnA (V2W31_12045).
Step 3: cis-Aconitate <=> Isocitrate. Isocitrate <=> cis-Aconitate + H2O (R01900, EC 4.2.1.3). Catalysed by aconitate hydratase A / 2-methylisocitrate dehydratase: acnA.
Step 4: Isocitrate => Glyoxylate. Isocitrate <=> Succinate + Glyoxylate (R00479, EC 4.1.3.1). Catalysed by isocitrate/methylisocitrate lyase: aceA (V2W31_01835).
Step 5: Acetyl-CoA + Glyoxylate <=> (S)-Malate. (S)-Malate + CoA <=> Acetyl-CoA + H2O + Glyoxylate (R00472, EC 2.3.3.9). Catalysed by malate synthase: aceB (V2W31_01830).
Step 6: (S)-Malate <=> Oxaloacetate. (S)-Malate + NAD+ <=> Oxaloacetate + NADH + H+ (R00342, EC 1.1.1.37). Catalysed by malate dehydrogenase: mdh (V2W31_16925).

[Propanoyl-CoA metabolism, propanoyl-CoA => succinyl-CoA (module M00741, partly present)]
Step 1: Propanoyl-CoA => (S)-Methylmalonyl-CoA. ATP + Propanoyl-CoA + HCO3- <=> ADP + Orthophosphate + (S)-Methylmalonyl-CoA (R01859, EC 6.4.1.3). Catalysed by propionyl-CoA carboxylase beta subunit: V2W31_14715.
Step 2: (S)-Methylmalonyl-CoA => (R)-Methylmalonyl-CoA. (R)-Methylmalonyl-CoA <=> (S)-Methylmalonyl-CoA (R02765, EC 5.1.99.1). Catalysed by methylmalonyl-CoA/ethylmalonyl-CoA epimerase: mce (V2W31_05260), mce (V2W31_14720).
Step 3: (R)-Methylmalonyl-CoA <=> Succinyl-CoA (R00833, EC 5.4.99.2). Catalysed by methylmalonyl-CoA mutase: scpA (V2W31_14765), V2W31_14770.

[Further reactions]
Acetyl-CoA => Acetoacetyl-CoA. 2 Acetyl-CoA <=> CoA + Acetoacetyl-CoA (R00238, EC 2.3.1.9). Catalysed by acetyl-CoA C-acetyltransferase: V2W31_07935, V2W31_14565, V2W31_22250.
Acetoacetyl-CoA => (R)-3-Hydroxybutanoyl-CoA. (R)-3-Hydroxybutanoyl-CoA + NADP+ <=> Acetoacetyl-CoA + NADPH + H+ (R01977, EC 1.1.1.36). Catalysed by acetoacetyl-CoA reductase: V2W31_22415.
(2S)-Ethylmalonyl-CoA <=> (2R)-Ethylmalonyl-CoA (R09979, EC 5.1.99.1). Catalysed by methylmalonyl-CoA/ethylmalonyl-CoA epimerase: mce.
2-Phosphoglycolate => Glycolate. 2-Phosphoglycolate + H2O <=> Glycolate + Orthophosphate (R01334, EC 3.1.3.18). Catalysed by phosphoglycolate phosphatase: V2W31_05300, V2W31_17060.
Glycolate + Oxygen <=> Glyoxylate + Hydrogen peroxide (R00475, EC 1.1.3.15). Catalysed by glycolate dehydrogenase FAD-linked subunit: glcD (V2W31_06180); glycolate dehydrogenase iron-sulfur subunit: V2W31_06175.
Hydrogen peroxide => Oxygen. 2 Hydrogen peroxide <=> Oxygen + 2 H2O (R00009, EC 1.11.1.6). Catalysed by catalase: V2W31_06530, V2W31_18885.
Glycine => L-Serine. 5,10-Methylenetetrahydrofolate + Glycine + H2O <=> Tetrahydrofolate + L-Serine (R00945, EC 2.1.2.1). Catalysed by glycine hydroxymethyltransferase: glyA (V2W31_22085).
Hydroxypyruvate => D-Glycerate. D-Glycerate + NAD+ <=> Hydroxypyruvate + NADH + H+ (R01388, EC 1.1.1.26). Catalysed by glyoxylate reductase: V2W31_19130.
Glycine => Ammonia. Glycine + Tetrahydrofolate + NAD+ <=> 5,10-Methylenetetrahydrofolate + Ammonia + CO2 + NADH + H+ (R01221, EC 1.4.1.27). Catalysed by glycine cleavage system P protein (glycine dehydrogenase) subunit 1: gcvPA (V2W31_15005); glycine cleavage system P protein (glycine dehydrogenase) subunit 2: gcvPB (V2W31_15000); dihydrolipoyl dehydrogenase: lpdA (V2W31_02380), lpdA (V2W31_09100), lpdA (V2W31_14795); glycine cleavage system T protein (aminomethyltransferase): gcvT (V2W31_15010); glycine cleavage system H protein: gcvH (V2W31_19310).
Glycolaldehyde <=> Glycolate. Glycolaldehyde + NAD+ + H2O <=> Glycolate + NADH + H+ (R01333, EC 1.2.1.21). Catalysed by lactaldehyde dehydrogenase / glycolaldehyde dehydrogenase: aldA (V2W31_02765).
Glycolate => Glyoxylate. Glycolate + Acceptor <=> Glyoxylate + Reduced acceptor (R00476, EC 1.1.99.14). Catalysed by glycolate dehydrogenase FAD-linked subunit: glcD; glycolate dehydrogenase iron-sulfur subunit: V2W31_06175.
Glycolate <=> Glyoxylate. Glycolate + NAD+ <=> Glyoxylate + NADH + H+ (R00717, EC 1.1.1.26). Catalysed by glyoxylate reductase: V2W31_19130.
L-Glutamate => L-Glutamine. ATP + L-Glutamate + Ammonia <=> ADP + Orthophosphate + L-Glutamine (R00253, EC 6.3.1.2). Catalysed by glutamine synthetase: glnA (V2W31_10485).
L-Glutamine + 2-Oxoglutarate => L-Glutamate. 2 L-Glutamate + 2 Oxidized ferredoxin <=> L-Glutamine + 2-Oxoglutarate + 2 Reduced ferredoxin + 2 H+ (R00021, EC 1.4.7.1). Catalysed by glutamate synthase (ferredoxin): gltB (V2W31_06265).
D-Glycerate <=> 2-Hydroxy-3-oxopropanoate. D-Glycerate + NAD+ <=> 2-Hydroxy-3-oxopropanoate + NADH + H+ (R01745, EC 1.1.1.60). Catalysed by 2-hydroxy-3-oxopropionate reductase: garR (V2W31_03390).
D-Glycerate <=> 2-Hydroxy-3-oxopropanoate. D-Glycerate + NADP+ <=> 2-Hydroxy-3-oxopropanoate + NADPH + H+ (R01747, EC 1.1.1.60). Catalysed by 2-hydroxy-3-oxopropionate reductase: garR.
D-Glycerate => 2-Phospho-D-glycerate. D-Glycerate + ATP <=> 2-Phospho-D-glycerate + ADP (R08572, EC 2.7.1.165). Catalysed by glycerate 2-kinase: V2W31_00170.
Acetate => Acetyl-CoA. ATP + Acetate + CoA <=> AMP + Diphosphate + Acetyl-CoA (R00235, EC 6.2.1.1). Catalysed by acetyl-CoA synthetase: V2W31_17980, acsA (V2W31_18060).
N-Formylderivatives => Formate. L-Formylkynurenine + H2O <=> Formate + L-Kynurenine (R01959, EC 3.5.1.9). Catalysed by arylformamidase: kynB (V2W31_02525), V2W31_14675.

[Modules complete in this genome]
Glyoxylate cycle (M00012)
Glycine cleavage system (M00621)
